Auxin signalling

Organism: Arachis ipaensis
Source: Plant Reactome R-AIP-5608118; GO: auxin-activated signaling pathway (GO:0009734)

Inferred computationally, by protein orthology, from the curated rice pathway; names of forms and residue numbers follow that pathway's proteins.

Part of: Hormone signaling, transport, and metabolism; Regulation of seed size

Steps (the source gives no order; links and order are inferred where one step's product is used by another):

Reaction 1: IAA efflux into nucleus
Inputs: PIN/IAA [cytosol]
Outputs: IAA [nucleoplasm]
Where:
  PIN/IAA = complex of Homologues of PIN 1 (LOC_OS02G50960), IAA
  Homologues of PIN 1 (LOC_OS02G50960) = any of Araip.QJB99, Araip.YBJ1A, Araip.K2TUF
  IAA = indole-3-acetic acid
Next: step 2

Reaction 2: TIRI-IAA-AUX/IAA interaction (Auxin binds TIR1 and Aux/IAA)
Inputs: IAA + AUX/IAA protein + Homologues of TIR1
Outputs: TIR1-IAA-AUX/IAA complex
Takes place in: nucleoplasm
Where:
  AUX/IAA protein = any of Homologues of IAA/AUX (LOC_Os06g22870), Araip.D9T95, Homologues of OsIAA11, Homologues of OsIAA17 - Auxin-responsive Aux/IAA gene family member (LOC_OS05G14180), Araip.60Q0E, Homologues of OsIAA19 - Auxin-responsive Aux/IAA gene family member (LOC_OS05G48590), Homologues of OsIAA4 - Auxin-responsive Aux/IAA gene family member (LOC_OS01G18360)
  Homologues of IAA/AUX (LOC_Os06g22870) = any of Araip.179L2, Araip.FFQ75, Araip.11643
  Homologues of OsIAA11 = any of Araip.1ML5Q, Araip.RND4F, Araip.EP9BN, Araip.E1L72
  Homologues of OsIAA17 - Auxin-responsive Aux/IAA gene family member (LOC_OS05G14180) = any of Araip.G2N6N, Araip.47NV6, Araip.L3CVT, Araip.BNQ7D, Araip.9V8AS
  Homologues of OsIAA19 - Auxin-responsive Aux/IAA gene family member (LOC_OS05G48590) = any of Araip.179L2, Araip.FFQ75, Araip.11643
  Homologues of OsIAA4 - Auxin-responsive Aux/IAA gene family member (LOC_OS01G18360) = any of Araip.C7PJE, Araip.E246G, Araip.74TNL, Araip.GV4LZ
  Homologues of TIR1 = any of Araip.GEB4W, Araip.774UX, Araip.S1Y13, Araip.Y1FMZ, Araip.0E25I
  TIR1-IAA-AUX/IAA complex = complex of AUX/IAA protein, Homologues of TIR1, IAA
Next: step 3

Reaction 3: Ubiquitination and degradation of AUX/IAA
Inputs: TIR1-IAA-AUX/IAA complex
Takes place in: nucleoplasm

Reaction 4: ARF inactivation by AUX/IAA
Inputs: ARF + AUX/IAA protein
Outputs: AUX/IAA-ARF complex
Takes place in: nucleoplasm
Where:
  ARF = any of Homologues of ARF (LOC_Os11g32110), Homologues of ARF (LOC_Os06g47150), Homologues of ARF (LOC_Os06g46410), Homologues of ARF (LOC_Os06g09660), Homologues of ARF15, Araip.E51AM, Homologues of auxin response factor (LOC_OS01G70270), Araip.AS6HF
  Homologues of ARF (LOC_Os11g32110) = any of Araip.B6JY4, Araip.K2L1V
  Homologues of ARF (LOC_Os06g47150) = any of Araip.BYV33, Araip.NYM6Q, Araip.LVJ4W
  Homologues of ARF (LOC_Os06g46410) = any of Araip.8FI38, Araip.5Z0QI, Araip.P08LA
  Homologues of ARF (LOC_Os06g09660) = any of Araip.5G12P, Araip.F8CZF
  Homologues of ARF15 = any of Araip.E2SK1, Araip.6YN2V
  Homologues of auxin response factor (LOC_OS01G70270) = any of Araip.B6JY4, Araip.K2L1V
  AUX/IAA-ARF complex = complex of ARF, AUX/IAA protein

Reaction 5: ROP activation
Inputs: ROP-GDP (LOC_Os02g02840-GDP)
Outputs: ROP-GTP (LOC_Os02g02840-GTP)
Takes place in: cytosol
Positive regulators: Araip.59YT6
Where:
  ROP-GDP (LOC_Os02g02840-GDP) = complex of Homologues of ROP 6 like (LOC_Os02g02840), GDP
  Homologues of ROP 6 like (LOC_Os02g02840) = any of Araip.3Q5XK, Araip.GRP0P
  ROP-GTP (LOC_Os02g02840-GTP) = complex of Homologues of ROP 6 like (LOC_Os02g02840), GTP

Reaction 6: Clathrin-mediated endocytosis of PIN protein
Inputs: Homologues of PIN 1 (LOC_OS02G50960) [plasma membrane]
Outputs: Homologues of PIN 1 (LOC_OS02G50960) [endosome]

Participating genes (43): Araip.0E25I, Araip.11643, Araip.179L2, Araip.1ML5Q, Araip.3Q5XK, Araip.47NV6, Araip.59YT6, Araip.5G12P, Araip.5Z0QI, Araip.60Q0E, Araip.6YN2V, Araip.74TNL, Araip.774UX, Araip.8FI38, Araip.9V8AS, Araip.AS6HF, Araip.B6JY4, Araip.BNQ7D, Araip.BYV33, Araip.C7PJE, Araip.D9T95, Araip.E1L72, Araip.E246G, Araip.E2SK1, Araip.E51AM, Araip.EP9BN, Araip.F8CZF, Araip.FFQ75, Araip.G2N6N, Araip.GEB4W, Araip.GRP0P, Araip.GV4LZ, Araip.K2L1V, Araip.K2TUF, Araip.L3CVT, Araip.LVJ4W, Araip.NYM6Q, Araip.P08LA, Araip.QJB99, Araip.RND4F, Araip.S1Y13, Araip.Y1FMZ, Araip.YBJ1A